Trichoderma asperellum FT101

Carbohydrate-active enzymes of this genome, by CAZy family (locus or protein name [GenBank protein]).
Taxonomy ID: 101201
Lineage: cellular organisms; Eukaryota; Opisthokonta; Fungi; Dikarya; Ascomycota; saccharomyceta; Pezizomycotina; leotiomyceta; sordariomyceta; Sordariomycetes; Hypocreomycetidae; Hypocreales; Hypocreaceae; Trichoderma
Glycoside Hydrolases (GH) in 287 proteins; GlycosylTransferases (GT) in 104 proteins; Polysaccharide Lyases (PL) in 9 proteins; Carbohydrate Esterases (CE) in 20 proteins; Auxiliary Activitys (AA) in 36 proteins; Carbohydrate-Binding Modules (CBM) in 66 proteins

GH1
  TrA_003163 [UKZ87355.1]
  TrA_004028 [UKZ88267.1]
GH2
  TrA_012001 [UKZ86527.1]
  TrA_005264 (Man9) [UKZ90237.1]
  TrA_004123 [UKZ88363.1]
  TrA_002112 [UKZ86276.1]
  TrA_001693 [UKZ85847.1]
  TrA_000132 (fragment) [UKZ84217.1]
  TrA_000131 (fragment) [UKZ84216.1]
  TrA_012048 (Gls1) [UKZ93313.1]
  TrA_000544 [UKZ84644.1]
  TrA_001693 [UKZ85848.1]
  TrA_009330 [UKZ94458.1]
GH3
  TrA_011890 (Cel3B) [UKZ97122.1]
  TrA_010577 [UKZ95762.1]
  TrA_006421 (fragment) [UKZ91443.1]
  TrA_006665 (fragment) [UKZ91694.1]
  TrA_000176 [UKZ84262.1]
  TrA_008571 [UKZ93663.1]
  TrA_006425 [UKZ91447.1]
  TrA_000083 [UKZ84165.1]
  TrA_004386 [UKZ88639.1]
  TrA_000188 (Cel3A) [UKZ84274.1]
  TrA_003502 [UKZ87730.1]
  TrA_002667 [UKZ86843.1]
  TrA_001201 [UKZ85336.1]
  TrA_002327 [UKZ86500.1]
  TrA_004386 [UKZ88638.1]
  TrA_002385 [UKZ86562.1]
  TrA_011886 [UKZ97117.1]
  TrA_000187 [UKZ84273.1]
  TrA_002462 (fragment) [UKZ86638.1]
  TrA_009539 [UKZ94688.1]
GH5
  TrA_010997 [UKZ96195.1]
  TrA_002621 [UKZ86795.1]
  TrA_001591 [UKZ85745.1]
  TrA_002321 [UKZ86493.1]
  TrA_009319 [UKZ94446.1]
  TrA_003188 [UKZ87381.1]
  TrA_010989 [UKZ96190.1]
  TrA_010728 [UKZ95919.1]
  TrA_006399 [UKZ91421.1]
GH5+CBM1
  TrA_007392 (Man1) [UKZ92436.1]
GH7+CBM1
  TrA_009506 (Cbh1) [UKZ94653.1]
  TrA_009559 (Egl1) [UKZ94706.1]
GH10
  TrA_010602 (Xyn3) [UKZ95787.1]
  TrA_003909 [UKZ88145.1]
  TrAFT101_010602 (Xyn3) [UKZ95788.1]
GH11
  TrA_011049 [UKZ96248.1]
  TrA_011220 [UKZ96428.1]
  TrA_006294 (Xyn2) [UKZ91306.1]
GH11+CBM1
  TrA_011923 [UKZ97157.1]
GH12
  TrA_010504 [UKZ95682.1]
  TrA_009491 [UKZ94636.1]
  TrA_008251 [UKZ93333.1]
GH13
  TrA_000407 [UKZ84500.1]
  TrA_009588 [UKZ94735.1]
  TrA_000407 [UKZ84501.1]
  TrA_007143 [UKZ92178.1]
GH13+CBM20
  TrA_000128 [UKZ84213.1]
GH13+GH133
  TrA_007900 [UKZ92968.1]
GH15
  TrA_001298 [UKZ85435.1]
GH15+CBM20
  TrA_001977 (Gla1) [UKZ86138.1]
  TrA_000156 [UKZ84242.1]
GH16
  TrA_001003 [UKZ85129.1]
  TrA_008744 [UKZ93838.1]
  TrA_007062 [UKZ92093.1]
  TrA_010831 [UKZ96029.1]
  TrA_003648 [UKZ87876.1]
  TrA_011221 [UKZ96429.1]
  TrA_011265 [UKZ96476.1]
  TrA_002491 [UKZ86667.1]
  TrA_004299 [UKZ88547.1]
  TrA_006784 [UKZ91815.1]
  TrA_002268 [UKZ86437.1]
  TrA_010800 [UKZ95997.1]
  TrA_009919 [UKZ95069.1]
  TrA_001413 [UKZ85558.1]
  TrA_003630 [UKZ87856.1]
GH17
  TrA_006566 [UKZ91591.1]
  TrA_000331 [UKZ84419.1]
  TrA_001255 [UKZ85392.1]
  TrA_010569 [UKZ95753.1]
  TrA_010845 [UKZ96045.1]
  TrA_007123 [UKZ92158.1]
GH18
  TrA_011128 (Chi3_2) [UKZ96331.1]
  TrA_010304 [UKZ95465.1]
  TrA_011632 [UKZ96856.1]
  TrA_002030 (Chit33) [UKZ86193.1]
  TrA_011669 (fragment) [UKZ96895.1]
  TrA_003388 [UKZ87602.1]
  TrA_010889 [UKZ96087.1]
  TrA_008203 (Chit37) [UKZ93284.1]
  TrA_008486 [UKZ93576.1]
  TrA_008694 [UKZ93786.1]
  TrA_011847 (fragment) [UKZ97078.1]
  TrA_005299 (fragment) [UKZ90274.1]
  TrA_007448 (Chit46) [UKZ92494.1]
  TrA_011177 (fragment) [UKZ96386.1]
  TrA_002783 (Chib1) [UKZ86969.1]
  TrA_003370 [UKZ87581.1]
  TrA_002463 (Chi3_1) [UKZ86639.1]
  TrA_005853 (fragment) [UKZ90854.1]
  TrA_005299 [UKZ90273.1]
  TrA_006501 (Chi2_4) [UKZ91523.1]
  TrA_005436 [UKZ90415.1]
GH18+CBM1
  TrA_005055 (Chi2_2) [UKZ90022.1]
  TrA_010810 [UKZ96007.1]
  TrA_002289 (Chi2_1) [UKZ86462.1]
  TrA_006492 (Chi2_3) [UKZ91515.1]
  TrA_004622 [UKZ89576.1]
GH20
  TrA_009537 [UKZ94686.1]
  TrA_003453 [UKZ87678.1]
  TrA_000378 [UKZ84467.1]
GH25
  TrA_002438 [UKZ86614.1]
GH27
  TrA_005097 [UKZ90065.1]
  TrA_006476 (fragment) [UKZ91499.1]
  TrA_009376 [UKZ94504.1]
  TrA_009418 (Agl3_2) [UKZ94549.1]
  TrA_005100 [UKZ90068.1]
  TrA_005100 (fragment) [UKZ90069.1]
  TrA_010353 [UKZ95518.1]
  TrA_007750 [UKZ92817.1]
  TrA_006488 (fragment) [UKZ91511.1]
  TrA_005100 (fragment) [UKZ90070.1]
  TrA_000130 (Agl3_1) [UKZ84215.1]
GH27+CBM35
  TrA_010750 [UKZ95943.1]
GH28
  TrA_011219 [UKZ96427.1]
  TrA_010723 [UKZ95914.1]
  TrA_000190 [UKZ84276.1]
  TrA_000119 (Pg1) [UKZ84204.1]
  TrA_002369 [UKZ86545.1]
GH30
  TrA_005542 (6gaL) [UKZ90530.1]
  TrA_009373 [UKZ94501.1]
  TrA_006338 [UKZ91355.1]
  TrA_011773 (Endo1,6betadglucanasE) [UKZ97004.1]
  TrA_009498 [UKZ94643.1]
GH31
  TrA_008234 [UKZ93315.1]
  TrA_000605 [UKZ84705.1]
  TrA_004623 [UKZ89577.1]
  TrA_002379 [UKZ86555.1]
  TrA_006479 [UKZ91502.1]
  TrA_008690 [UKZ93782.1]
  TrA_000605 [UKZ84706.1]
  TrA_000147 [UKZ84233.1]
  TrA_004480 (fragment) [UKZ88742.1]
GH32
  TrA_009587 [UKZ94734.1]
  TrA_006458 [UKZ91480.1]
GH35
  TrA_010228 [UKZ95383.1]
GH36
  TrA_009345 (Agl2) [UKZ94473.1]
  TrA_005783 [UKZ90786.1]
GH37
  TrA_004186 [UKZ88425.1]
  TrA_004186 [UKZ88426.1]
  TrA_010497 [UKZ95675.1]
GH38
  TrA_003702 [UKZ87930.1]
  TrA_003702 [UKZ87931.1]
GH39
  TrA_010741 [UKZ95933.1]
GH43
  TrA_000848 [UKZ84968.1]
GH43+CBM35
  TrA_009482 [UKZ94627.1]
  TrA_009482 [UKZ94626.1]
GH43+CBM6
  TrA_002277 [UKZ86446.1]
GH43+CBM66
  TrA_006056 [UKZ91060.1]
GH43+CBM91
  TrA_003111 [UKZ87303.1]
GH45+CBM1
  TrA_004572 (Egl5) [UKZ88838.1]
GH47
  TrA_007671 [UKZ92733.1]
  TrA_001455 [UKZ85600.1]
  TrA_007087 [UKZ92119.1]
  TrA_005653 [UKZ90649.1]
  TrA_002947 [UKZ87138.1]
  TrA_009902 [UKZ95051.1]
  TrA_003359 [UKZ87570.1]
  TrA_009332 [UKZ94460.1]
GH51
  TrA_004612 [UKZ89566.1]
GH54+CBM42
  TrA_010609 [UKZ95795.1]
  TrA_002440 (Abf1) [UKZ86616.1]
GH55
  TrA_008490 [UKZ93579.1]
  TrA_004357 [UKZ88607.1]
  TrA_002269 [UKZ86438.1]
  TrA_000157 [UKZ84243.1]
  TrA_008075 [UKZ93151.1]
  TrA_005734 [UKZ90735.1]
  TrA_009327 [UKZ94455.1]
  TrA_000229 [UKZ84316.1]
GH62
  TrA_000287 (Axha1) [UKZ84376.1]
GH62+CBM1
  TrA_010060 [UKZ95210.1]
GH63
  TrA_008657 [UKZ93750.1]
GH64
  TrA_011264 [UKZ96475.1]
  TrA_009710 [UKZ94854.1]
GH65
  TrA_010712 [UKZ95901.1]
GH65+CBMnc
  TrA_004438 [UKZ88695.1]
GH67
  TrA_010760 [UKZ95953.1]
  TrA_009027 [UKZ94140.1]
GH71
  TrA_005493 [UKZ90480.1]
  TrA_000602 [UKZ84702.1]
GH71+CBM24+CBM24
  TrA_011917 [UKZ97150.1]
  TrA_010608 [UKZ95794.1]
GH72
  TrA_004992 [UKZ89958.1]
  TrA_006027 [UKZ91031.1]
  TrA_003554 [UKZ87778.1]
GH72+CBM43
  TrA_009400 [UKZ94530.1]
GH74+CBM1
  TrA_002358 (Cel74A) [UKZ86534.1]
GH75
  TrA_004655 [UKZ89610.1]
  TrA_009547 [UKZ94694.1]
  TrA_010582 [UKZ95767.1]
  TrA_006719 [UKZ91749.1]
  TrA_004570 [UKZ88836.1]
GH76
  TrA_002403 [UKZ86580.1]
  TrA_006246 [UKZ91255.1]
  TrA_000998 [UKZ85124.1]
  TrA_006061 [UKZ91066.1]
  TrA_008761 [UKZ93856.1]
  TrA_009927 [UKZ95077.1]
  TrA_001126 [UKZ85257.1]
  TrA_001126 [UKZ85258.1]
GH78
  TrA_006445 [UKZ91467.1]
  TrA_011876 [UKZ97108.1]
  TrA_009584 [UKZ94731.1]
  TrA_006367 (fragment) [UKZ91386.1]
  TrA_000063 [UKZ84142.1]
GH79
  TrA_002251 [UKZ86418.1]
  TrA_008122 [UKZ93201.1]
  TrA_011878 (fragment) [UKZ97110.1]
  TrA_008365 [UKZ93451.1]
GH81
  TrA_002582 [UKZ86758.1]
GH81+CBM92
  TrA_008443 [UKZ93529.1]
GH88
  TrA_006483 [UKZ91506.1]
GH89
  TrA_004102 [UKZ88341.1]
GH92
  TrA_001206 [UKZ85342.1]
  TrA_001410 [UKZ85555.1]
  TrA_003105 [UKZ87297.1]
  TrA_009528 [UKZ94676.1]
  TrA_002256 [UKZ86424.1]
  TrA_007952 [UKZ93019.1]
  TrA_008126 [UKZ93205.1]
  TrA_009655 [UKZ94799.1]
GH93
  TrA_000012 (fragment) [UKZ84089.1]
  TrA_011386 [UKZ96608.1]
  TrA_004597 [UKZ88867.1]
GH95
  TrA_009385 [UKZ94513.1]
  TrA_006262 [UKZ91272.1]
  TrA_009677 [UKZ94821.1]
  TrA_011587 [UKZ96811.1]
GH105
  TrA_008124 [UKZ93203.1]
GH114
  TrA_007291 [UKZ92331.1]
GH115
  TrA_002586 [UKZ86762.1]
GH125
  TrA_004695 [UKZ89651.1]
  TrA_005145 [UKZ90116.1]
GH127
  TrA_010742 (fragment) [UKZ95934.1]
GH128
  TrA_000163 [UKZ84249.1]
  TrA_006746 [UKZ91775.1]
  TrA_000679 [UKZ84788.1]
  TrA_002022 [UKZ86184.1]
  TrA_009320 [UKZ94447.1]
GH132
  TrA_007490 [UKZ92543.1]
  TrA_000894 [UKZ85016.1]
GH142+CBMnc
  TrA_011361 [UKZ96579.1]
GH152
  TrA_010248 (fragment) [UKZ95403.1]
GH154
  TrA_006484 (fragment) [UKZ91507.1]
  TrA_008671 [UKZ93764.1]
GH195
  TrA_000221 [UKZ84309.1]
  TrA_011874 [UKZ97106.1]
  TrAFT101_009553 (fragment) [UKZ94700.1]
GHnc
  TrA_011601 [UKZ96825.1]
  TrA_000078 [UKZ84160.1]
  TrA_010952 [UKZ96153.1]
  TrA_011218 [UKZ96426.1]
  TrA_005125 (fragment) [UKZ90096.1]
  TrA_005280 [UKZ90254.1]
  TrA_004562 [UKZ88828.1]
  TrA_011906 [UKZ97138.1]
  TrA_005126 (fragment) [UKZ90097.1]
  TrA_002357 [UKZ86533.1]
  TrA_008113 [UKZ93191.1]
  TrA_011685 [UKZ96911.1]
  TrA_002329 (fragment) [UKZ86502.1]
  TrA_006016 [UKZ91019.1]
  TrA_006335 [UKZ91351.1]
GT1
  TrA_000085 (fragment) [UKZ84167.1]
  TrA_005534 (Atg26) [UKZ90522.1]
  TrA_006908 (fragment) [UKZ91939.1]
  TrA_004795 [UKZ89754.1]
  TrA_005335 [UKZ90312.1]
  TrA_002728 [UKZ86906.1]
  TrA_003124 [UKZ87316.1]
  TrA_000371 [UKZ84460.1]
  TrA_010817 [UKZ96015.1]
GT2
  TrA_008250 [UKZ93332.1]
  TrA_005985 (Chs1) [UKZ90988.1]
  TrA_002220 (Dpm1) [UKZ86386.1]
  TrA_010414 [UKZ95583.1]
  TrA_001356 [UKZ85498.1]
  TrA_000542 [UKZ84642.1]
  TrA_001369 [UKZ85514.1]
  TrA_003468 (Chs4) [UKZ87695.1]
  TrA_001367 [UKZ85512.1]
  TrA_006167 (Chs3) [UKZ91173.1]
  TrA_004495 [UKZ88757.1]
  TrA_005629 [UKZ90624.1]
  TrA_005129 (Chs2) [UKZ90100.1]
GT3
  TrA_008820 (Gsy1) [UKZ93918.1]
GT4
  TrA_005035 (Gpi3) [UKZ90001.1]
  TrA_008215 [UKZ93296.1]
  TrA_007361 (Alg11) (fragment) [UKZ92403.1]
  TrA_006728 [UKZ91757.1]
  TrA_004784 (Alg2) [UKZ89743.1]
GT8
  TrA_006119 [UKZ91123.1]
  TrA_009126 [UKZ94248.1]
  TrA_009748 [UKZ94894.1]
GT15
  TrA_007991 (Ktr1) [UKZ93059.1]
  TrA_011817 [UKZ97047.1]
  TrA_006524 (Hir1) (fragment) [UKZ91547.1]
  TrA_008972 [UKZ94079.1]
GT17
  TrA_010495 [UKZ95673.1]
GT20
  TrA_003056 [UKZ87249.1]
  TrA_005568 [UKZ90558.1]
  TrA_000328 [UKZ84416.1]
  TrA_007809 [UKZ92876.1]
GT21
  TrA_008420 [UKZ93506.1]
GT22
  TrA_007145 [UKZ92181.1]
  TrA_010002 (Gpi10) (fragment) [UKZ95151.1]
  TrA_010002 (Gpi10) [UKZ95150.1]
  TrA_001850 (Smp3) [UKZ86010.1]
  TrA_007796 [UKZ92863.1]
GT24
  TrA_005203 [UKZ90174.1]
GT31
  TrA_004699 [UKZ89655.1]
  TrA_008096 [UKZ93174.1]
  TrA_000960 [UKZ85086.1]
GT32
  TrA_008127 [UKZ93206.1]
  TrA_011778 [UKZ97011.1]
  TrA_005676 [UKZ90674.1]
  TrA_008083 [UKZ93159.1]
  TrA_009823 [UKZ94972.1]
  TrA_009279 [UKZ94407.1]
  TrA_011779 [UKZ97012.1]
  TrA_011778 [UKZ97010.1]
  TrA_010920 [UKZ96119.1]
GT33
  TrA_001157 [UKZ85290.1]
GT34
  TrA_003631 [UKZ87857.1]
  TrA_010964 [UKZ96164.1]
GT35
  TrA_001143 (Gph1) [UKZ85275.1]
GT39
  TrA_007677 [UKZ92739.1]
  TrA_000468 [UKZ84562.1]
  TrA_004933 [UKZ89899.1]
GT41
  TrA_009094 [UKZ94216.1]
GT48
  TrA_005202 [UKZ90173.1]
GT50
  TrA_005889 (Gpi14) [UKZ90890.1]
GT57
  TrA_010447 [UKZ95620.1]
  TrA_011501 (Alg8) [UKZ96724.1]
GT58
  TrA_007999 (Alg3) [UKZ93067.1]
GT59
  TrA_007961 [UKZ93028.1]
GT62
  TrA_006014 [UKZ91017.1]
  TrA_003671 [UKZ87899.1]
  TrA_001350 (Anp1) [UKZ85492.1]
GT64
  TrA_005550 [UKZ90539.1]
  TrA_008082 [UKZ93158.1]
GT66
  TrA_003940 (Stt3) [UKZ88178.1]
GT69
  TrA_007678 [UKZ92740.1]
  TrA_010284 [UKZ95440.1]
  TrA_002817 [UKZ87000.1]
  TrA_010073 [UKZ95223.1]
GT71
  TrA_010054 [UKZ95204.1]
GT76
  TrA_003353 [UKZ87563.1]
GT90
  TrA_001688 [UKZ85843.1]
  TrA_010517 [UKZ95697.1]
  TrA_002425 [UKZ86599.1]
  TrA_010517 [UKZ95696.1]
  TrA_005365 [UKZ90342.1]
  TrA_010517 [UKZ95698.1]
  TrA_008044 [UKZ93118.1]
  TrA_010610 [UKZ95796.1]
  TrA_002798 [UKZ86983.1]
GTnc
  TrA_009917 [UKZ95067.1]
  TrA_003330 (fragment) [UKZ87536.1]
  TrA_004230 [UKZ88472.1]
  TrA_003115 [UKZ87307.1]
  TrA_003877 [UKZ88112.1]
  TrA_010413 [UKZ95582.1]
  TrA_002723 [UKZ86901.1]
  TrA_004042 [UKZ88281.1]
  TrA_011975 [UKZ97210.1]
  TrA_006900 [UKZ91931.1]
PL1
  TrA_000192 [UKZ84278.1]
PL7
  TrA_002273 [UKZ86442.1]
  TrA_003868 [UKZ88104.1]
  TrA_010581 [UKZ95766.1]
PL8
  TrA_006726 [UKZ91754.1]
PL20
  TrA_006336 [UKZ91352.1]
  TrA_001980 [UKZ86141.1]
PL38
  TrA_006827 [UKZ91858.1]
  TrA_006487 [UKZ91510.1]
CE1
  TrA_009475 (fragment) [UKZ94616.1]
  TrA_009475 (fragment) [UKZ94617.1]
CE4
  TrA_003965 [UKZ88204.1]
CE5
  TrA_008496 [UKZ93585.1]
  TrA_011034 (Axe1_2) [UKZ96234.1]
  TrA_003908 [UKZ88144.1]
  TrA_002135 [UKZ86298.1]
CE5+CBM1
  TrA_004330 (Axe1_1) [UKZ88578.1]
CE8
  TrA_011788 [UKZ97019.1]
  TrA_000189 [UKZ84275.1]
  TrA_005564 [UKZ90554.1]
CE9
  TrA_002666 [UKZ86842.1]
CE15
  TrA_006337 (Cip2) (fragment) [UKZ91354.1]
  TrA_006337 (Cip2) (fragment) [UKZ91353.1]
CE16
  TrA_001135 [UKZ85267.1]
  TrA_008205 (fragment) [UKZ93286.1]
  TrA_008469 (Aes1) [UKZ93558.1]
CEnc+CBM1
  TrA_011955 [UKZ97189.1]
AA1
  TrA_003874 [UKZ88109.1]
  TrA_000731 [UKZ84841.1]
  TrA_010823 [UKZ96021.1]
  TrA_011693 (fragment) [UKZ96920.1]
  TrA_009790 [UKZ94937.1]
  TrA_011692 (fragment) [UKZ96919.1]
  TrA_011088 [UKZ96290.1]
  TrA_001902 [UKZ86062.1]
  TrA_006462 [UKZ91485.1]
  TrA_006829 [UKZ91860.1]
  TrA_010757 (Mlac1) [UKZ95950.1]
AA2
  TrA_007114 (Ccp1) [UKZ92149.1]
AA3
  TrA_006460 [UKZ91483.1]
  TrA_010809 (Aox1_3) [UKZ96006.1]
  TrA_010038 [UKZ95187.1]
  TrA_009394 [UKZ94523.1]
  TrA_002334 [UKZ86508.1]
  TrA_000749 [UKZ84858.1]
  TrA_011822 [UKZ97052.1]
  TrA_005577 [UKZ90567.1]
  TrA_010087 [UKZ95238.1]
  TrA_006549 [UKZ91573.1]
  TrA_003216 [UKZ87414.1]
  TrA_009548 [UKZ94695.1]
AA5
  TrA_003787 [UKZ88020.1]
  TrA_003787 [UKZ88021.1]
AA6
  TrA_005374 (Alta7) [UKZ90351.1]
AA9
  TrA_011196 (Cel61B) [UKZ96405.1]
  TrA_000537 [UKZ84635.1]
AA9+CBM1
  TrA_011952 (Cel61A) [UKZ97186.1]
AA11
  TrA_005061 [UKZ90028.1]
  TrA_001130 [UKZ85262.1]
  TrA_008357 [UKZ93443.1]
AA12
  TrA_001456 [UKZ85601.1]
AA14
  TrA_011913 [UKZ97146.1]
  TrA_007001 [UKZ92032.1]
CBM1
  TrA_009505 [UKZ94651.1]
  TrA_011951 [UKZ97185.1]
CBM1+GH5
  TrA_008119 (Egl2_2) [UKZ93198.1]
  TrA_007396 (Egl2_1) [UKZ92440.1]
CBM1+GH6
  TrA_008125 (Cbh2) [UKZ93204.1]
CBM18+CBM18+GH18
  TrA_011178 (fragment) [UKZ96387.1]
  TrA_004032 [UKZ88270.1]
CBM18+CE4+CBM18
  TrA_004494 (fragment) [UKZ88756.1]
  TrA_009550 [UKZ94697.1]
CBM18+GH16
  TrA_011839 [UKZ97070.1]
CBM18+GH18
  TrA_006433 (fragment) [UKZ91455.1]
CBM21
  TrA_004533 [UKZ88799.1]
CBM48
  TrA_008989 [UKZ94102.1]
CBM48+GH13
  TrA_010168 [UKZ95322.1]
CBM50
  TrA_006595 [UKZ91620.1]
  TrA_009034 [UKZ94151.1]
  TrA_003209 [UKZ87404.1]
CBM50+CBM18
  TrA_011179 [UKZ96388.1]
CBM50+CBM18+CBM18
  TrA_000230 [UKZ84317.1]
CBM50+CBM18+GH18
  TrA_011670 (fragment) [UKZ96896.1]
CBM50+CBM50
  TrA_011543 [UKZ96766.1]
  TrA_004031 [UKZ88269.1]
  TrA_008487 [UKZ93577.1]
CBM50+CBM50+CBM50
  TrA_011848 [UKZ97079.1]
CBM50+CBM50+CBM50+CBM50
  TrA_005854 [UKZ90855.1]
CBM50+CBM50+CBM50+CBM66+CBM66
  TrA_004030 [UKZ88268.1]
CBMnc
  TrA_006682 [UKZ91712.1]
  TrA_010826 [UKZ96024.1]
  TrA_009558 [UKZ94705.1]
  TrA_011248 [UKZ96459.1]